Flp/Tad pili in Mycolicibacter sinensis JDM601

Genome GCF_000214155.1 (Actinomycetota); 4 of 12 orthologous groups present.

- CpaB, Flp/Tad pilus assembly protein CpaB/RcpC (COG3745): JDM601_RS04725 (WP_041317253.1, 214 aa)
- CpaE, Flp/Tad pilus assembly ATPase CpaE/TadZ, contains N-terminal REC/TadZ_N domain (COG4963): JDM601_RS19685 (WP_013830863.1, 358 aa)
- CpaF, Flp/Tad pilus assembly ATPase CpaF/TadA (COG4962): JDM601_RS19680 (WP_013830862.1, 391 aa)
- TadB, Flp/Tad pilus assembly platform protein TadB (COG4965): JDM601_RS19675 (WP_041319023.1, 266 aa)
Not found in this genome: CpaA (COG4960), CpaC (COG4964), Flp (COG3847), RcpB (COG6008), TadC (COG2064), TadD (COG5010), TadE (COG4961), TadF (COG6007)
